# Ascorbate and aldarate metabolism - Halarcobacter ebronensis
KEGG pathway hebr00053
Organism: Halarcobacter ebronensis (Prokaryotes > Bacteria > Campylobacterota > Halarcobacter)
Projected from a reference pathway through KEGG orthologs, so not all of it need apply to this organism.
Class: Metabolism > Carbohydrate metabolism

## UDP-GlcA/GalA biosynthesis, UDP-Glc => UDP-GlcA => UDP-GalA (module M00999, complete in this genome)
(1) UDP-glucose => UDP-glucuronate. UDP-glucose + H2O + 2 NAD+ <=> UDP-glucuronate + 2 NADH + 2 H+ (R00286, EC 1.1.1.22). Catalysed by UDPglucose 6-dehydrogenase: AEBR_0572.
(2) UDP-glucuronate <=> UDP-D-galacturonate (R01385, EC 5.1.3.6). Catalysed by UDP-glucuronate 4-epimerase: AEBR_0574.

## Modules complete in this genome
UDP-GlcA/GalA biosynthesis, UDP-Glc => UDP-GlcA => UDP-GalA (M00999)
